Ethanolamine degradation in Haloprofundus marisrubri

Class: Amine and polyamine degradation. Proteins placed by automatic annotation (unreviewed entries).

Member: ethanolamine ammonia-lyase (EC 4.3.1.7). Genes: eutC (AUR64_14300, A0A0W1R6R0), eutB (AUR64_14305, A0A0W1R6Z2)
  ethanolamine = acetaldehyde + NH4(+) [RHEA:15313]
